Organism: Tarenaya hassleriana
Source: MapMan bin assignment (PLAZA 5.0)

Genes assigned to this bin (2):
- THA.LOC104801488
- THA.LOC104814067

MapMan bin: Protein homeostasis > ubiquitin-proteasome system > ubiquitin-fold protein deconjugation > RUB deconjugation > COP9 signalosome complex > component CSN7
Identifier: 19.2.3.3.1.7
Parent bin: Protein homeostasis > ubiquitin-proteasome system > ubiquitin-fold protein deconjugation > RUB deconjugation > COP9 signalosome complex
